Organism: Alicyclobacillus hesperidum. Proteins placed by automatic annotation (unreviewed entries).

Sub-pathway: glycine from L-serine
Step 1 of 1: glycine hydroxymethyltransferase (EC 2.1.2.1). Genes: glyA (SAMN04489725_11926, A0A1H2X9J9)
  (6R)-5,10-methylene-5,6,7,8-tetrahydrofolate + glycine + H2O = (6S)-5,6,7,8-tetrahydrofolate + L-serine [RHEA:15481]

Pathway: glycine biosynthesis (amino-acid biosynthesis) in Alicyclobacillus hesperidum.
